DUMP biosynthesis in Flavisphingopyxis soli

Class: Pyrimidine metabolism. Proteins placed by automatic annotation (unreviewed entries).

Sub-pathway: dUMP from dCTP (dUTP route)
Step 1 of 2: dCTP deaminase (EC 3.5.4.13). Genes: dcd (FSZ31_04520, A0A5C6UM67)
  dCTP + H2O + H(+) = dUTP + NH4(+) [RHEA:22680]
Step 2 of 2: dUTP diphosphatase (EC 3.6.1.23). Genes: dut (FSZ31_11730, A0A5C6U946)
  dUTP + H2O = dUMP + diphosphate + H(+) [RHEA:10248]
